Organism: Pontibacillus halophilus JSM 076056 = DSM 19796. Proteins placed by automatic annotation (unreviewed entries).

Sub-pathway: (S)-malate from fumarate
Step 1 of 1: fumarate hydratase (EC 4.2.1.2). Genes: fumC (N781_14705, A0A0A5GH62)
  (S)-malate = fumarate + H2O [RHEA:12460]

Sub-pathway: isocitrate from oxaloacetate
Step 1 of 2: citrate synthase (unknown stereospecificity) (EC 2.3.3.16); citrate (Si)-synthase (EC 2.3.3.1). Genes: N781_04740 (A0A0A5GDT3), N781_10015 (A0A0A5IC11)
  oxaloacetate + acetyl-CoA + H2O = citrate + CoA + H(+) [RHEA:16845]
Step 2 of 2: aconitate hydratase (EC 4.2.1.3). Genes: N781_11640 (A0A0A5IB61)
  citrate = D-threo-isocitrate [RHEA:10336]

Sub-pathway: succinate from succinyl-CoA (ligase route)
Step 1 of 1: succinate--CoA ligase (ADP-forming) (EC 6.2.1.5); succinate--CoA ligase (GDP-forming) (EC 6.2.1.4). Genes: sucC (N781_12285, A0A0A5GPK7), sucD (N781_12280, A0A0A5IBG5)
  succinate + ATP + CoA = succinyl-CoA + ADP + phosphate [RHEA:17661]
  GTP + succinate + CoA = succinyl-CoA + GDP + phosphate [RHEA:22120]

Pathway: tricarboxylic acid cycle (carbohydrate metabolism) in Pontibacillus halophilus JSM 076056 = DSM 19796.
